A KEGG organism pathway
Organism: Rhizobium leguminosarum bv. trifolii CB782 (Prokaryotes > Bacteria > Alphaproteobacteria > Rhizobium)
The steps and any description are KEGG's general ones. This genome's genes are matched to them by orthology.

Genes:
* RLEG12_09170: DNA helicase [K10979]
* RLEG12_09175: DNA repair protein [K10979]
* RLEG12_12730: DNA repair protein [K10979]
* RLEG12_12735: DNA helicase [K10979]
* RLEG12_02295: ATP-dependent DNA ligase [K01971; EC 6.5.1.1]
* RLEG12_02405: ATP-dependent DNA ligase [K01971; EC 6.5.1.1]
* RLEG12_03070: DNA ligase [K01971; EC 6.5.1.1]
* RLEG12_18745: ATP-dependent DNA ligase [K01971; EC 6.5.1.1]
* RLEG12_29475: ATP-dependent DNA ligase [K01971; EC 6.5.1.1]

Name of this pathway: Non-homologous end-joining - Rhizobium leguminosarum bv. trifolii CB782
KEGG pathway rlu03450
Class: Genetic Information Processing > Replication and repair

Nonhomologous end joining (NHEJ) eliminates DNA double-strand breaks (DSBs) by direct ligation. NHEJ involves binding of the KU heterodimer to double-stranded DNA ends, recruitment of DNA-PKcs (MRX complex in yeast), processing of ends, and recruitment of the DNA ligase IV (LIG4)-XRCC4 complex, which brings about ligation. A recent study shows that bacteria accomplish NHEJ using just two proteins (Ku and DNA ligase), whereas eukaryotes require many factors. NHEJ repairs DSBs at all stages of the cell cycle, bringing about the ligation of two DNA DSBs without the need for sequence homology, and so is error-prone.
